EMBL GEMs Chryseobacterium piscicola DSM 21068: Glycerophospholipid metabolism
Organism: Chryseobacterium piscicola DSM 21068
96 reactions and 10 genes.
The model file names no subsystems; reactions are grouped by the subsystem or pathway that their identifiers have in BiGG, VMH, KEGG or MetaCyc, so a group may be only a fragment of its pathway.

1. 2-acyl-glycerophospho-glycerol acyltransferase (n-C16:1)
   2-Acyl-sn-glycero-3-phosphoglycerol (n-C16:1) + ATP + Hexadecenoate (n-C16:1) -> AMP + Phosphatidylglycerol (dihexadec-9-enoyl, n-C16:1) + Diphosphate  (cytosol)
   Genes: WP_076452002.1

2. Diacylglycerol kinase (n-C12:0)
   1,2-Diacyl-sn-glycerol (didodecanoyl, n-C12:0) + ATP -> ADP + H+ + 1,2-didodecanoyl-sn-glycerol 3-phosphate  (cytosol)
   Genes: WP_076450408.1

3. CDP-diacylglycerol synthetase (n-C12:0), EC 2.7.7.41
   CTP + H+ + 1,2-didodecanoyl-sn-glycerol 3-phosphate -> CDP-1,2-didodecanoylglycerol + Diphosphate  (cytosol)
   Genes: WP_076450089.1 or WP_076452163.1

4. Phosphatidylserine syntase (n-C12:0), EC 2.7.8.8
   CDP-1,2-didodecanoylglycerol + L-Serine -> CMP + H+ + Phosphatidylserine (didodecanoyl, n-C12:0)  (cytosol)
   Genes: WP_076451581.1

5. Phosphatidylserine decarboxylase (n-C12:0), EC 4.1.1.65
   H+ + Phosphatidylserine (didodecanoyl, n-C12:0) -> CO2 + Phosphatidylethanolamine (didodecanoyl, n-C12:0)  (cytosol)
   Genes: WP_076449251.1

6. Diacylglycerol kinase (n-C14:0)
   1,2-Diacyl-sn-glycerol (ditetradecanoyl, n-C14:0) + ATP -> ADP + H+ + 1,2-ditetradecanoyl-sn-glycerol 3-phosphate  (cytosol)
   Genes: WP_076450408.1

7. CDP-diacylglycerol synthetase (n-C14:0), EC 2.7.7.41
   CTP + H+ + 1,2-ditetradecanoyl-sn-glycerol 3-phosphate -> CDP-1,2-ditetradecanoylglycerol + Diphosphate  (cytosol)
   Genes: WP_076450089.1 or WP_076452163.1

8. Phosphatidylglycerol synthase (n-C14:0)
   CDP-1,2-ditetradecanoylglycerol + Glycerol 3-phosphate -> CMP + H+ + Phosphatidylglycerophosphate (ditetradecanoyl, n-C14:0)  (cytosol)

9. Phosphatidylserine syntase (n-C14:0)
   CDP-1,2-ditetradecanoylglycerol + L-Serine -> CMP + H+ + Phosphatidylserine (ditetradecanoyl, n-C14:0)  (cytosol)
   Genes: WP_076451581.1

10. Phosphatidylserine decarboxylase (n-C14:0)
   H+ + Phosphatidylserine (ditetradecanoyl, n-C14:0) -> CO2 + Phosphatidylethanolamine (ditetradecanoyl, n-C14:0)  (cytosol)
   Genes: WP_076449251.1

11. Diacylglycerol kinase (n-C14:1)
   1,2-Diacyl-sn-glycerol (ditetradec-7-enoyl, n-C14:1) + ATP -> ADP + H+ + 1,2-ditetradec-7-enoyl-sn-glycerol 3-phosphate  (cytosol)
   Genes: WP_076450408.1

12. CDP-diacylglycerol synthetase (n-C14:1), EC 2.7.7.41
   CTP + H+ + 1,2-ditetradec-7-enoyl-sn-glycerol 3-phosphate -> CDP-1,2-ditetradec-7-enoylglycerol + Diphosphate  (cytosol)
   Genes: WP_076450089.1

13. Phosphatidylglycerol synthase (n-C14:1)
   CDP-1,2-ditetradec-7-enoylglycerol + Glycerol 3-phosphate -> CMP + H+ + Phosphatidylglycerophosphate (ditetradec-7-enoyl, n-C14:1)  (cytosol)

14. Phosphatidylserine syntase (n-C14:1)
   CDP-1,2-ditetradec-7-enoylglycerol + L-Serine -> CMP + H+ + Phosphatidylserine (ditetradec-7-enoyl, n-C14:1)  (cytosol)
   Genes: WP_076451581.1

15. Phosphatidylserine decarboxylase (n-C14:1)
   H+ + Phosphatidylserine (ditetradec-7-enoyl, n-C14:1) -> CO2 + Phosphatidylethanolamine (ditetradec-7-enoyl, n-C14:1)  (cytosol)
   Genes: WP_076449251.1

16. Diacylglycerol kinase (n-C16:0), EC 2.7.1.107
   1,2-Diacyl-sn-glycerol (dihexadecanoyl, n-C16:0) + ATP -> ADP + H+ + 1,2-dihexadecanoyl-sn-glycerol 3-phosphate  (cytosol)
   Genes: WP_076450408.1

17. CDP-diacylglycerol synthetase (n-C16:0), EC 2.7.7.41
   CTP + H+ + 1,2-dihexadecanoyl-sn-glycerol 3-phosphate -> CDP-1,2-dihexadecanoylglycerol + Diphosphate  (cytosol)
   Genes: WP_076450089.1 or WP_076452163.1

18. Phosphatidylglycerol synthase (n-C16:0), EC 2.7.8.5
   CDP-1,2-dihexadecanoylglycerol + Glycerol 3-phosphate -> CMP + H+ + Phosphatidylglycerophosphate (dihexadecanoyl, n-C16:0)  (cytosol)

19. Phosphatidylserine syntase (n-C16:0), EC 2.7.8.8
   CDP-1,2-dihexadecanoylglycerol + L-Serine -> CMP + H+ + Phosphatidylserine (dihexadecanoyl, n-C16:0)  (cytosol)
   Genes: WP_076451581.1

20. Phosphatidylserine decarboxylase (n-C16:0), EC 4.1.1.65
   H+ + Phosphatidylserine (dihexadecanoyl, n-C16:0) -> CO2 + Phosphatidylethanolamine (dihexadecanoyl, n-C16:0)  (cytosol)
   Genes: WP_076449251.1

21. Diacylglycerol kinase (n-C16:1)
   1,2-Diacyl-sn-glycerol (dihexadec-9-enoyl, n-C16:1) + ATP -> ADP + H+ + 1,2-dihexadec-9-enoyl-sn-glycerol 3-phosphate  (cytosol)
   Genes: WP_076450408.1

22. CDP-diacylglycerol synthetase (n-C16:1), EC 2.7.7.41
   CTP + H+ + 1,2-dihexadec-9-enoyl-sn-glycerol 3-phosphate -> CDP-1,2-dihexadec-9-enoylglycerol + Diphosphate  (cytosol)
   Genes: WP_076450089.1 or WP_076452163.1

23. Phosphatidylserine syntase (n-C16:1), EC 2.7.8.8
   CDP-1,2-dihexadec-9-enoylglycerol + L-Serine -> CMP + H+ + Phosphatidylserine (dihexadec-9-enoyl, n-C16:1)  (cytosol)
   Genes: WP_076451581.1

24. Phosphatidylserine decarboxylase (n-C16:1), EC 4.1.1.65
   H+ + Phosphatidylserine (dihexadec-9-enoyl, n-C16:1) -> CO2 + Phosphatidylethanolamine (dihexadec-9enoyl, n-C16:1)  (cytosol)
   Genes: WP_076449251.1

25. Diacylglycerol kinase (n-C18:0)
   1,2-Diacyl-sn-glycerol (dioctadecanoyl, n-C18:0) + ATP -> ADP + H+ + 1,2-dioctadecanoyl-sn-glycerol 3-phosphate  (cytosol)
   Genes: WP_076450408.1

26. CDP-diacylglycerol synthetase (n-C18:0), EC 2.7.7.41
   CTP + H+ + 1,2-dioctadecanoyl-sn-glycerol 3-phosphate -> CDP-1,2-dioctadecanoylglycerol + Diphosphate  (cytosol)
   Genes: WP_076450089.1 or WP_076452163.1

27. Phosphatidylglycerol synthase (n-C18:0), EC 2.7.8.5
   CDP-1,2-dioctadecanoylglycerol + Glycerol 3-phosphate -> CMP + H+ + Phosphatidylglycerophosphate (dioctadecanoyl, n-C18:0)  (cytosol)

28. Phosphatidylserine syntase (n-C18:0), EC 2.7.8.8
   CDP-1,2-dioctadecanoylglycerol + L-Serine -> CMP + H+ + Phosphatidylserine (dioctadecanoyl, n-C18:0)  (cytosol)
   Genes: WP_076451581.1

29. Phosphatidylserine decarboxylase (n-C18:0), EC 4.1.1.65
   H+ + Phosphatidylserine (dioctadecanoyl, n-C18:0) -> CO2 + Phosphatidylethanolamine (dioctadecanoyl, n-C18:0)  (cytosol)
   Genes: WP_076449251.1

30. Diacylglycerol kinase (n-C18:1)
   1,2-Diacyl-sn-glycerol (dioctadec-11-enoyl, n-C18:1) + ATP -> ADP + H+ + 1,2-dioctadec-11-enoyl-sn-glycerol 3-phosphate  (cytosol)
   Genes: WP_076450408.1

31. CDP-diacylglycerol synthetase (n-C18:1), EC 2.7.7.41
   CTP + H+ + 1,2-dioctadec-11-enoyl-sn-glycerol 3-phosphate -> CDP-1,2-dioctadec-11-enoylglycerol + Diphosphate  (cytosol)
   Genes: WP_076450089.1 or WP_076452163.1

32. Phosphatidylglycerol synthase (n-C18:1), EC 2.7.8.5
   CDP-1,2-dioctadec-11-enoylglycerol + Glycerol 3-phosphate -> CMP + H+ + Phosphatidylglycerophosphate (dioctadec-11-enoyl, n-C18:1)  (cytosol)

33. Phosphatidylserine syntase (n-C18:1), EC 2.7.8.8
   CDP-1,2-dioctadec-11-enoylglycerol + L-Serine -> CMP + H+ + Phosphatidylserine (dioctadec-11-enoyl, n-C18:1)  (cytosol)
   Genes: WP_076451581.1

34. Phosphatidylserine decarboxylase (n-C18:1), EC 4.1.1.65
   H+ + Phosphatidylserine (dioctadec-11-enoyl, n-C18:1) -> CO2 + Phosphatidylethanolamine (dioctadec-11-enoyl, n-C18:1)  (cytosol)
   Genes: WP_076449251.1

35. Lysophospholipase L2 (2-acylglycerophosphoethanolamine, n-C12:0)
   2-Acyl-sn-glycero-3-phosphoethanolamine (n-C12:0) + H2O -> Dodecanoate (n-C12:0) + Sn-Glycero-3-phosphoethanolamine + H+  (cytosol)

36. 2-acyl-glycerophospho-ethanolamine acyltransferase (n-C12:0)
   2-Acyl-sn-glycero-3-phosphoethanolamine (n-C12:0) + ATP + Dodecanoate (n-C12:0) -> AMP + Phosphatidylethanolamine (didodecanoyl, n-C12:0) + Diphosphate  (cytosol)
   Genes: WP_076452002.1

37. 2-acyl-glycerophospho-glycerol acyltransferase (n-C12:0)
   2-Acyl-sn-glycero-3-phosphoglycerol (n-C12:0) + ATP + Dodecanoate (n-C12:0) -> AMP + Phosphatidylglycerol (didodecanoyl, n-C12:0) + Diphosphate  (cytosol)
   Genes: WP_076452002.1

38. Glycerophosphodiester phosphodiesterase (Glycerophosphoethanolamine), EC 3.1.4.46
   Sn-Glycero-3-phosphoethanolamine + H2O -> Ethanolamine + Glycerol 3-phosphate + H+  (cytosol)
   Genes: WP_076451836.1

39. Glycerol-3-phosphate acyltransferase (C12:0), EC 2.3.1.15
   Dodecanoyl-ACP (n-C12:0ACP) + Glycerol 3-phosphate -> 1-dodecanoyl-sn-glycerol 3-phosphate + Acyl carrier protein  (cytosol)

40. 1-tetradecanoyl-sn-glycerol 3-phosphate O-acyltransferase (n-C12:0), EC 2.3.1.51
   1-dodecanoyl-sn-glycerol 3-phosphate + Dodecanoyl-ACP (n-C12:0ACP) -> Acyl carrier protein + 1,2-didodecanoyl-sn-glycerol 3-phosphate  (cytosol)

41. Glycerol-3-phosphate acyltransferase (C14:0), EC 2.3.1.15
   Glycerol 3-phosphate + Myristoyl-ACP (n-C14:0ACP) -> 1-tetradecanoyl-sn-glycerol 3-phosphate + Acyl carrier protein  (cytosol)

42. 1-tetradecanoyl-sn-glycerol 3-phosphate O-acyltransferase (n-C14:0), EC 2.3.1.51
   1-tetradecanoyl-sn-glycerol 3-phosphate + Myristoyl-ACP (n-C14:0ACP) -> Acyl carrier protein + 1,2-ditetradecanoyl-sn-glycerol 3-phosphate  (cytosol)

43. Glycerol-3-phosphate acyltransferase (C14:1), EC 2.3.1.15
   Glycerol 3-phosphate + Cis-tetradec-7-enoyl-[acyl-carrier protein] (n-C14:1) -> 1-tetradec-7-enoyl-sn-glycerol 3-phosphate + Acyl carrier protein  (cytosol)

44. 1-tetradec-7-enoyl-sn-glycerol 3-phosphate O-acyltransferase (n-C14:1), EC 2.3.1.51
   1-tetradec-7-enoyl-sn-glycerol 3-phosphate + Cis-tetradec-7-enoyl-[acyl-carrier protein] (n-C14:1) -> Acyl carrier protein + 1,2-ditetradec-7-enoyl-sn-glycerol 3-phosphate  (cytosol)

45. Glycerol-3-phosphate acyltransferase (C16:0), EC 2.3.1.15
   Glycerol 3-phosphate + Palmitoyl-ACP (n-C16:0ACP) -> 1-hexadecanoyl-sn-glycerol 3-phosphate + Acyl carrier protein  (cytosol)

46. 1-hexadecanoyl-sn-glycerol 3-phosphate O-acyltransferase (n-C16:0), EC 2.3.1.51
   1-hexadecanoyl-sn-glycerol 3-phosphate + Palmitoyl-ACP (n-C16:0ACP) -> Acyl carrier protein + 1,2-dihexadecanoyl-sn-glycerol 3-phosphate  (cytosol)
   Genes: WP_076450018.1 or WP_076452720.1

47. Glycerol-3-phosphate acyltransferase (C18:0), EC 2.3.1.15
   Glycerol 3-phosphate + Octadecanoyl-ACP (n-C18:0ACP) -> 1-octadecanoyl-sn-glycerol 3-phosphate + Acyl carrier protein  (cytosol)

48. 1-octadecanoyl-sn-glycerol 3-phosphate O-acyltransferase (n-C18:0), EC 2.3.1.51
   1-octadecanoyl-sn-glycerol 3-phosphate + Octadecanoyl-ACP (n-C18:0ACP) -> Acyl carrier protein + 1,2-dioctadecanoyl-sn-glycerol 3-phosphate  (cytosol)

49. Glycerol-3-phosphate acyltransferase (C18:1), EC 2.3.1.15
   Glycerol 3-phosphate + Cis-octadec-11-enoyl-[acyl-carrier protein] (n-C18:1) -> 1-octadec-11-enoyl-sn-glycerol 3-phosphate + Acyl carrier protein  (cytosol)

50. 1-octadec-7-enoyl-sn-glycerol 3-phosphate O-acyltransferase (n-C18:1), EC 2.3.1.51
   1-octadec-11-enoyl-sn-glycerol 3-phosphate + Cis-octadec-11-enoyl-[acyl-carrier protein] (n-C18:1) -> Acyl carrier protein + 1,2-dioctadec-11-enoyl-sn-glycerol 3-phosphate  (cytosol)

51. Glycerol-3-phosphate dehydrogenase (NAD), EC 1.1.1.94
   Glycerol 3-phosphate + Nicotinamide adenine dinucleotide <-> Dihydroxyacetone phosphate + H+ + Nicotinamide adenine dinucleotide - reduced  (cytosol)
   Genes: WP_076451891.1

52. Lysophospholipase L2 (2-acylglycerophosphoethanolamine, n-C14:0)
   2-Acyl-sn-glycero-3-phosphoethanolamine (n-C14:0) + H2O -> Sn-Glycero-3-phosphoethanolamine + H+ + Tetradecanoate (n-C14:0)  (cytosol)

53. 2-acyl-glycerophospho-ethanolamine acyltransferase (n-C14:0)
   2-Acyl-sn-glycero-3-phosphoethanolamine (n-C14:0) + ATP + Tetradecanoate (n-C14:0) -> AMP + Phosphatidylethanolamine (ditetradecanoyl, n-C14:0) + Diphosphate  (cytosol)
   Genes: WP_076452002.1

54. 2-acyl-glycerophospho-glycerol acyltransferase (n-C14:0)
   2-Acyl-sn-glycero-3-phosphoglycerol (n-C14:0) + ATP + Tetradecanoate (n-C14:0) -> AMP + Phosphatidylglycerol (ditetradecanoyl, n-C14:0) + Diphosphate  (cytosol)
   Genes: WP_076452002.1

55. Lysophospholipase L2 (2-acylglycerophosphoethanolamine, n-C14:1)
   2-Acyl-sn-glycero-3-phosphoethanolamine (n-C14:1) + H2O -> Sn-Glycero-3-phosphoethanolamine + H+ + Tetradecenoate (n-C14:1)  (cytosol)

56. 2-acyl-glycerophospho-ethanolamine acyltransferase (n-C14:1)
   2-Acyl-sn-glycero-3-phosphoethanolamine (n-C14:1) + ATP + Tetradecenoate (n-C14:1) -> AMP + Phosphatidylethanolamine (ditetradec-7-enoyl, n-C14:1) + Diphosphate  (cytosol)
   Genes: WP_076452002.1

57. 2-acyl-glycerophospho-glycerol acyltransferase (n-C14:1)
   2-Acyl-sn-glycero-3-phosphoglycerol (n-C14:1) + ATP + Tetradecenoate (n-C14:1) -> AMP + Phosphatidylglycerol (ditetradec-7-enoyl, n-C14:1) + Diphosphate  (cytosol)
   Genes: WP_076452002.1

58. Lysophospholipase L2 (2-acylglycerophosphoethanolamine, n-C16:0), EC 3.1.1.5
   2-Acyl-sn-glycero-3-phosphoethanolamine (n-C16:0) + H2O -> Sn-Glycero-3-phosphoethanolamine + H+ + Hexadecanoate (n-C16:0)  (cytosol)

59. 2-acyl-glycerophospho-ethanolamine acyltransferase (n-C16:0), EC 2.3.1.40
   2-Acyl-sn-glycero-3-phosphoethanolamine (n-C16:0) + ATP + Hexadecanoate (n-C16:0) -> AMP + Phosphatidylethanolamine (dihexadecanoyl, n-C16:0) + Diphosphate  (cytosol)
   Genes: WP_076452002.1

60. 2-acyl-glycerophospho-glycerol acyltransferase (n-C16:0)
   2-Acyl-sn-glycero-3-phosphoglycerol (n-C16:0) + ATP + Hexadecanoate (n-C16:0) -> AMP + Phosphatidylglycerol (dihexadecanoyl, n-C16:0) + Diphosphate  (cytosol)
   Genes: WP_076452002.1

61. Lysophospholipase L2 (2-acylglycerophosphoethanolamine, n-C18:0), EC 3.1.1.5
   2-Acyl-sn-glycero-3-phosphoethanolamine (n-C18:0) + H2O -> Sn-Glycero-3-phosphoethanolamine + H+ + Octadecanoate (n-C18:0)  (cytosol)

62. 2-acyl-glycerophospho-ethanolamine acyltransferase (n-C18:0), EC 2.3.1.40
   2-Acyl-sn-glycero-3-phosphoethanolamine (n-C18:0) + ATP + Octadecanoate (n-C18:0) -> AMP + Phosphatidylethanolamine (dioctadecanoyl, n-C18:0) + Diphosphate  (cytosol)
   Genes: WP_076452002.1

63. 2-acyl-glycerophospho-glycerol acyltransferase (n-C18:0)
   2-Acyl-sn-glycero-3-phosphoglycerol (n-C18:0) + ATP + Octadecanoate (n-C18:0) -> AMP + Phosphatidylglycerol (dioctadecanoyl, n-C18:0) + Diphosphate  (cytosol)
   Genes: WP_076452002.1

64. Lysophospholipase L2 (2-acylglycerophosphoglycerol, n-C14:1)
   2-Acyl-sn-glycero-3-phosphoglycerol (n-C14:1) + H2O -> Glycerophosphoglycerol + H+ + Tetradecenoate (n-C14:1)  (cytosol)

65. Glycerophosphodiester phosphodiesterase (Glycerophosphoglycerol), EC 3.1.4.46
   Glycerophosphoglycerol + H2O -> Glycerol + Glycerol 3-phosphate + H+  (cytosol)
   Genes: WP_076451836.1

66. Lysophospholipase L2 (2-acylglycerophosphoglycerol, n-C18:0)
   2-Acyl-sn-glycero-3-phosphoglycerol (n-C18:0) + H2O -> Glycerophosphoglycerol + H+ + Octadecanoate (n-C18:0)  (cytosol)

67. Lysophospholipase L2 (2-acylglycerophosphoglycerol, n-C18:1)
   2-Acyl-sn-glycero-3-phosphoglycerol (n-C18:1) + H2O -> Glycerophosphoglycerol + H+ + Octadecenoate (n-C18:1)  (cytosol)

68. 2-acyl-glycerophospho-glycerol acyltransferase (n-C18:1)
   2-Acyl-sn-glycero-3-phosphoglycerol (n-C18:1) + ATP + Octadecenoate (n-C18:1) -> AMP + Phosphatidylglycerol (dioctadec-11-enoyl, n-C18:1) + Diphosphate  (cytosol)
   Genes: WP_076452002.1

69. Phosphatidate phosphatase (periplasmic, n-C12:0)
   H2O + 1,2-didodecanoyl-sn-glycerol 3-phosphate -> 1,2-Diacyl-sn-glycerol (didodecanoyl, n-C12:0) + Phosphate  (periplasm)

70. Phosphatidate phosphatase (periplasmic, n-C14:1)
   H2O + 1,2-ditetradec-7-enoyl-sn-glycerol 3-phosphate -> 1,2-Diacyl-sn-glycerol (ditetradec-7-enoyl, n-C14:1) + Phosphate  (periplasm)

71. Phosphatidate phosphatase (periplasmic, n-C16:1)
   H2O + 1,2-dihexadec-9-enoyl-sn-glycerol 3-phosphate -> 1,2-Diacyl-sn-glycerol (dihexadec-9-enoyl, n-C16:1) + Phosphate  (periplasm)

72. Phosphatidate phosphatase (periplasmic, n-C18:0)
   H2O + 1,2-dioctadecanoyl-sn-glycerol 3-phosphate -> 1,2-Diacyl-sn-glycerol (dioctadecanoyl, n-C18:0) + Phosphate  (periplasm)

73. Phosphatidate phosphatase (periplasmic, n-C18:1)
   H2O + 1,2-dioctadec-11-enoyl-sn-glycerol 3-phosphate -> 1,2-Diacyl-sn-glycerol (dioctadec-11-enoyl, n-C18:1) + Phosphate  (periplasm)

74. Phosphatidylglycerol phosphate phosphatase (periplasm, n-C14:0)
   H2O + Phosphatidylglycerophosphate (ditetradecanoyl, n-C14:0) -> Phosphatidylglycerol (ditetradecanoyl, n-C14:0) + Phosphate  (periplasm)

75. Cardiolipin synthase (periplasmic, n-C14:0)
   2 Phosphatidylglycerol (ditetradecanoyl, n-C14:0) <-> Cardiolipin (tetratetradecanoyl, n-C14:0) + Glycerol  (periplasm)

76. Cardiolipin hydrolase (periplasm, n-C14:0)
   Cardiolipin (tetratetradecanoyl, n-C14:0) + H2O -> H+ + 1,2-ditetradecanoyl-sn-glycerol 3-phosphate + Phosphatidylglycerol (ditetradecanoyl, n-C14:0)  (periplasm)

77. Phosphatidate phosphatase (periplasmic, n-C14:0)
   H2O + 1,2-ditetradecanoyl-sn-glycerol 3-phosphate -> 1,2-Diacyl-sn-glycerol (ditetradecanoyl, n-C14:0) + Phosphate  (periplasm)

78. Phospholipase A1 (phosphatidylglycerol, n-C14:0) (periplasm)
   H2O + Phosphatidylglycerol (ditetradecanoyl, n-C14:0) -> 2-Acyl-sn-glycero-3-phosphoglycerol (n-C14:0) + H+ + Tetradecanoate (n-C14:0)  (periplasm)

79. Cardiolipin synthase (periplasmic, n-C16:0)
   2 Phosphatidylglycerol (dihexadecanoyl, n-C16:0) <-> Cardiolipin (tetrahexadecanoyl, n-C16:0) + Glycerol  (periplasm)

80. Cardiolipin hydrolase (periplasm, n-C16:0)
   Cardiolipin (tetrahexadecanoyl, n-C16:0) + H2O -> H+ + 1,2-dihexadecanoyl-sn-glycerol 3-phosphate + Phosphatidylglycerol (dihexadecanoyl, n-C16:0)  (periplasm)

81. Phosphatidate phosphatase (periplasmic, n-C16:0), EC 3.1.3.4
   H2O + 1,2-dihexadecanoyl-sn-glycerol 3-phosphate -> 1,2-Diacyl-sn-glycerol (dihexadecanoyl, n-C16:0) + Phosphate  (periplasm)

82. Phospholipase A1 (phosphatidylglycerol, n-C16:0) (periplasm)
   H2O + Phosphatidylglycerol (dihexadecanoyl, n-C16:0) -> 2-Acyl-sn-glycero-3-phosphoglycerol (n-C16:0) + H+ + Hexadecanoate (n-C16:0)  (periplasm)

83. Phosphatidylglycerol phosphate phosphatase (periplasm, n-C14:1)
   H2O + Phosphatidylglycerophosphate (ditetradec-7-enoyl, n-C14:1) -> Phosphatidylglycerol (ditetradec-7-enoyl, n-C14:1) + Phosphate  (periplasm)

84. Phospholipase A1 (phosphatidylglycerol, n-C14:1) (periplasm)
   H2O + Phosphatidylglycerol (ditetradec-7-enoyl, n-C14:1) -> 2-Acyl-sn-glycero-3-phosphoglycerol (n-C14:1) + H+ + Tetradecenoate (n-C14:1)  (periplasm)

85. Phosphatidylglycerol phosphate phosphatase (periplasm, n-C16:0), EC 3.1.3.27
   H2O + Phosphatidylglycerophosphate (dihexadecanoyl, n-C16:0) -> Phosphatidylglycerol (dihexadecanoyl, n-C16:0) + Phosphate  (periplasm)

86. Phosphatidylglycerol phosphate phosphatase (periplasm, n-C18:0), EC 3.1.3.27
   H2O + Phosphatidylglycerophosphate (dioctadecanoyl, n-C18:0) -> Phosphatidylglycerol (dioctadecanoyl, n-C18:0) + Phosphate  (periplasm)

87. Phospholipase A1 (phosphatidylglycerol, n-C18:0) (periplasm)
   H2O + Phosphatidylglycerol (dioctadecanoyl, n-C18:0) -> 2-Acyl-sn-glycero-3-phosphoglycerol (n-C18:0) + H+ + Octadecanoate (n-C18:0)  (periplasm)

88. Phosphatidylglycerol phosphate phosphatase (periplasm, n-C18:1), EC 3.1.3.27
   H2O + Phosphatidylglycerophosphate (dioctadec-11-enoyl, n-C18:1) -> Phosphatidylglycerol (dioctadec-11-enoyl, n-C18:1) + Phosphate  (periplasm)

89. Phospholipase A1 (phosphatidylglycerol, n-C18:1) (periplasm)
   H2O + Phosphatidylglycerol (dioctadec-11-enoyl, n-C18:1) -> 2-Acyl-sn-glycero-3-phosphoglycerol (n-C18:1) + H+ + Octadecenoate (n-C18:1)  (periplasm)

90. Phospholipase A1 (phosphatidylethanolamine, n-C12:0) (periplasm)
   H2O + Phosphatidylethanolamine (didodecanoyl, n-C12:0) -> 2-Acyl-sn-glycero-3-phosphoethanolamine (n-C12:0) + Dodecanoate (n-C12:0) + H+  (periplasm)

91. Phospholipase A1 (phosphatidylethanolamine, n-C14:0) (periplasm)
   H2O + Phosphatidylethanolamine (ditetradecanoyl, n-C14:0) -> 2-Acyl-sn-glycero-3-phosphoethanolamine (n-C14:0) + H+ + Tetradecanoate (n-C14:0)  (periplasm)

92. Phospholipase A1 (phosphatidylethanolamine, n-C14:1) (periplasm)
   H2O + Phosphatidylethanolamine (ditetradec-7-enoyl, n-C14:1) -> 2-Acyl-sn-glycero-3-phosphoethanolamine (n-C14:1) + H+ + Tetradecenoate (n-C14:1)  (periplasm)

93. Phospholipase A1 (phosphatidylethanolamine, n-C16:0) (periplasm), EC 3.1.1.32
   H2O + Phosphatidylethanolamine (dihexadecanoyl, n-C16:0) -> 2-Acyl-sn-glycero-3-phosphoethanolamine (n-C16:0) + H+ + Hexadecanoate (n-C16:0)  (periplasm)

94. Phospholipase A1 (phosphatidylethanolamine, n-C18:0) (periplasm), EC 3.1.1.32
   H2O + Phosphatidylethanolamine (dioctadecanoyl, n-C18:0) -> 2-Acyl-sn-glycero-3-phosphoethanolamine (n-C18:0) + H+ + Octadecanoate (n-C18:0)  (periplasm)

95. Phospholipase A1 (phosphatidylglycerol, n-C12:0) (periplasm)
   H2O + Phosphatidylglycerol (didodecanoyl, n-C12:0) -> 2-Acyl-sn-glycero-3-phosphoglycerol (n-C12:0) + Dodecanoate (n-C12:0) + H+  (periplasm)

96. Phospholipase A1 (phosphatidylglycerol, n-C16:1) (periplasm)
   H2O + Phosphatidylglycerol (dihexadec-9-enoyl, n-C16:1) -> 2-Acyl-sn-glycero-3-phosphoglycerol (n-C16:1) + H+ + Hexadecenoate (n-C16:1)  (periplasm)

Genes: WP_076452002.1, WP_076450018.1, WP_076452720.1, WP_076450408.1, WP_076450089.1, WP_076452163.1, WP_076451891.1, WP_076451836.1, WP_076449251.1, WP_076451581.1